Coenzyme F420 biosynthesis in Kribbella sandramycini

Class: Cofactor biosynthesis. Proteins placed by automatic annotation (unreviewed entries).

Member: phosphoenolpyruvate guanylyltransferase (EC 2.7.7.105). Genes: cofC (HPO96_26520, A0A7Y4L3P6)
  phosphoenolpyruvate + GTP + H(+) = enolpyruvoyl-2-diphospho-5'-guanosine + diphosphate [RHEA:30519]
